A KEGG organism pathway
Organism: Dolichospermum flos-aquae (Prokaryotes > Bacteria > Cyanobacteriota > Dolichospermum)
Projected from a reference pathway through KEGG orthologs, so not all of it need apply to this organism.

Reaction sequence 1:
(1) Pyruvate => (S)-2-Acetolactate. (S)-2-Acetolactate + CO2 <=> 2 Pyruvate (R00226, EC 2.2.1.6). Catalysed by acetolactate synthase I/II/III large subunit: HGD76_12825, ilvB (HGD76_21085); acetolactate synthase I/III small subunit: ilvN (HGD76_22040).
(2) (S)-2-Acetolactate <=> 3-Hydroxy-3-methyl-2-oxobutanoic acid (R05071, EC 1.1.1.86). Catalysed by ketol-acid reductoisomerase: ilvC (HGD76_14750).
(3) 3-Hydroxy-3-methyl-2-oxobutanoic acid <=> (R)-2,3-Dihydroxy-3-methylbutanoate. (R)-2,3-Dihydroxy-3-methylbutanoate + NADP+ <=> 3-Hydroxy-3-methyl-2-oxobutanoic acid + NADPH + H+ (R04440, EC 1.1.1.86). Catalysed by ketol-acid reductoisomerase: ilvC.
* Alternative to steps 2-3: (S)-2-Acetolactate => (R)-2,3-Dihydroxy-3-methylbutanoate. (R)-2,3-Dihydroxy-3-methylbutanoate + NADP+ <=> (S)-2-Acetolactate + NADPH + H+ (R04439, EC 1.1.1.86). Catalysed by ketol-acid reductoisomerase: ilvC.
(4) (R)-2,3-Dihydroxy-3-methylbutanoate => 3-Methyl-2-oxobutanoic acid. (R)-2,3-Dihydroxy-3-methylbutanoate <=> 3-Methyl-2-oxobutanoic acid + H2O (R04441, EC 4.2.1.9). Catalysed by dihydroxy-acid dehydratase: ilvD (HGD76_04855).
(5) 3-Methyl-2-oxobutanoic acid => L-Valine. L-Valine + 2-Oxoglutarate <=> 3-Methyl-2-oxobutanoic acid + L-Glutamate (R01214, EC 2.6.1.42). Catalysed by branched-chain amino acid aminotransferase: HGD76_14685.
(6) New starting compound: 2-Oxobutanoate => (S)-2-Aceto-2-hydroxybutanoate. Pyruvate + 2-Oxobutanoate <=> (S)-2-Aceto-2-hydroxybutanoate + CO2 (R08648, EC 2.2.1.6). Catalysed by acetolactate synthase I/II/III large subunit: HGD76_12825, ilvB; acetolactate synthase I/III small subunit: ilvN.
(7) (S)-2-Aceto-2-hydroxybutanoate <=> (R)-3-Hydroxy-3-methyl-2-oxopentanoate (R05069, EC 1.1.1.86). Catalysed by ketol-acid reductoisomerase: ilvC.
(8) (R)-3-Hydroxy-3-methyl-2-oxopentanoate <=> (R)-2,3-Dihydroxy-3-methylpentanoate. (R)-2,3-Dihydroxy-3-methylpentanoate + NADP+ <=> (R)-3-Hydroxy-3-methyl-2-oxopentanoate + NADPH + H+ (R05068, EC 1.1.1.86). Catalysed by ketol-acid reductoisomerase: ilvC.
(9) (R)-2,3-Dihydroxy-3-methylpentanoate => (S)-3-Methyl-2-oxopentanoic acid. (R)-2,3-Dihydroxy-3-methylpentanoate <=> (S)-3-Methyl-2-oxopentanoic acid + H2O (R05070, EC 4.2.1.9). Catalysed by dihydroxy-acid dehydratase: ilvD.
(10) (S)-3-Methyl-2-oxopentanoic acid => L-Isoleucine. L-Isoleucine + 2-Oxoglutarate <=> (S)-3-Methyl-2-oxopentanoic acid + L-Glutamate (R02199, EC 2.6.1.42). Catalysed by branched-chain amino acid aminotransferase: HGD76_14685.

Reaction sequence 2:
(1) 3-Methyl-2-oxobutanoic acid + Acetyl-CoA => alpha-Isopropylmalate. alpha-Isopropylmalate + CoA <=> Acetyl-CoA + 3-Methyl-2-oxobutanoic acid + H2O (R01213, EC 2.3.3.13). Catalysed by 2-isopropylmalate synthase: HGD76_06890, cimA (HGD76_21835).
(2) alpha-Isopropylmalate <=> (2R,3S)-3-Isopropylmalate. alpha-Isopropylmalate <=> 2-Isopropylmaleate + H2O (R03968, EC 4.2.1.33). Catalysed by 3-isopropylmalate/(R)-2-methylmalate dehydratase large subunit: leuC (HGD76_23425); 3-isopropylmalate/(R)-2-methylmalate dehydratase small subunit: leuD (HGD76_23430). Then: (2R,3S)-3-Isopropylmalate <=> 2-Isopropylmaleate + H2O (R04001, EC 4.2.1.33). Catalysed by 3-isopropylmalate/(R)-2-methylmalate dehydratase large subunit: leuC; 3-isopropylmalate/(R)-2-methylmalate dehydratase small subunit: leuD.
(3) (2R,3S)-3-Isopropylmalate => 4-Methyl-2-oxopentanoate. (2R,3S)-3-Isopropylmalate + NAD+ <=> (2S)-2-Isopropyl-3-oxosuccinate + NADH + H+ (R04426, EC 1.1.1.85). Catalysed by 3-isopropylmalate dehydrogenase: leuB (HGD76_10925). Then: 4-Methyl-2-oxopentanoate + CO2 <=> (2S)-2-Isopropyl-3-oxosuccinate (R01652). Non-enzymatic.

Reaction sequence 3 (genes listed for only part of it):
(1) Pyruvate => (R)-2-Methylmalate. Reaction R07399. No gene is listed for this step.
(2) (R)-2-Methylmalate => 2-Methylmaleate. (R)-2-Methylmalate <=> 2-Methylmaleate + H2O (R03896, EC 4.2.1.35). Catalysed by 3-isopropylmalate/(R)-2-methylmalate dehydratase large subunit: leuC; 3-isopropylmalate/(R)-2-methylmalate dehydratase small subunit: leuD.
(3) 2-Methylmaleate => D-erythro-3-Methylmalate. 2-Methylmaleate + H2O <=> D-erythro-3-Methylmalate (R03898, EC 4.2.1.35). Catalysed by 3-isopropylmalate/(R)-2-methylmalate dehydratase large subunit: leuC; 3-isopropylmalate/(R)-2-methylmalate dehydratase small subunit: leuD.
(4) D-erythro-3-Methylmalate => 2-Oxobutanoate. 2-Oxobutanoate + CO2 + NADH + H+ <=> D-erythro-3-Methylmalate + NAD+ (R00994, EC 1.1.1.85). Catalysed by 3-isopropylmalate dehydrogenase: leuB.

Further reactions:
* L-Threonine => 2-Oxobutanoate. L-Threonine <=> 2-Oxobutanoate + Ammonia (R00996, EC 4.3.1.19). Catalysed by threonine dehydratase: ilvA (HGD76_20300).
* 3-Methyl-2-oxobutanoic acid <=> L-Valine. L-Valine + Pyruvate <=> 3-Methyl-2-oxobutanoic acid + L-Alanine (R01215, EC 2.6.1.66). Catalysed by valine--pyruvate aminotransferase: HGD76_08925.
* L-Leucine <=> 4-Methyl-2-oxopentanoate. L-Leucine + 2-Oxoglutarate <=> 4-Methyl-2-oxopentanoate + L-Glutamate (R01090, EC 2.6.1.42). Catalysed by branched-chain amino acid aminotransferase: HGD76_14685.

Name of this pathway: Valine, leucine and isoleucine biosynthesis - Dolichospermum flos-aquae
KEGG pathway dfs00290
Class: Metabolism > Amino acid metabolism

Modules complete in this genome:
* Valine/isoleucine biosynthesis, pyruvate => valine / 2-oxobutanoate => isoleucine (M00019)
* Isoleucine biosynthesis, threonine => 2-oxobutanoate => isoleucine (M00570)
* Leucine biosynthesis, 2-oxoisovalerate => 2-oxoisocaproate (M00432)
